L-tryptophan biosynthesis in Calycomorphotria hydatis

Class: Amino-acid biosynthesis. Proteins placed by automatic annotation (unreviewed entries).

Sub-pathway: L-tryptophan from chorismate
Step 1 of 5: anthranilate synthase (EC 4.1.3.27). Genes: trpE (V22_23380, A0A517T9N8)
  chorismate + L-glutamine = anthranilate + pyruvate + L-glutamate + H(+) [RHEA:21732]
Step 2 of 5: anthranilate phosphoribosyltransferase (EC 2.4.2.18). Genes: trpD (V22_17270, A0A517T7Z0)
  N-(5-phospho-beta-D-ribosyl)anthranilate + diphosphate = 5-phospho-alpha-D-ribose 1-diphosphate + anthranilate [RHEA:11768]
Step 3 of 5: phosphoribosylanthranilate isomerase (EC 5.3.1.24). Genes: trpF (V22_40860, A0A517TEL9)
  N-(5-phospho-beta-D-ribosyl)anthranilate = 1-(2-carboxyphenylamino)-1-deoxy-D-ribulose 5-phosphate [RHEA:21540]
Step 4 of 5: indole-3-glycerol-phosphate synthase (EC 4.1.1.48). Genes: trpC (V22_37930, A0A517TDS1)
  1-(2-carboxyphenylamino)-1-deoxy-D-ribulose 5-phosphate + H(+) = (1S,2R)-1-C-(indol-3-yl)glycerol 3-phosphate + CO2 + H2O [RHEA:23476]
Step 5 of 5: tryptophan synthase (EC 4.2.1.20). Genes: trpA (V22_30540, A0A517TBN6), trpB (V22_30530, A0A517TBP0)
  (1S,2R)-1-C-(indol-3-yl)glycerol 3-phosphate + L-serine = D-glyceraldehyde 3-phosphate + L-tryptophan + H2O [RHEA:10532]
